S-adenosyl-L-methionine biosynthesis in Jeotgalibaca ciconiae

Class: Amino-acid biosynthesis. Proteins placed by automatic annotation (unreviewed entries).

Sub-pathway: S-adenosyl-L-methionine from L-methionine
Step 1 of 1: methionine adenosyltransferase (EC 2.5.1.6). Genes: metK (EJN90_13280, A0A3S9HEH9)
  L-methionine + ATP + H2O = S-adenosyl-L-methionine + phosphate + diphosphate [RHEA:21080]
